Cell cycle organisation > cytokinesis > phragmoplast microtubule organization > microtubule-based motor protein (Kinesin-10)
Brachypodium distachyon, MapMan bin assignment (PLAZA 5.0)

Identifier: 13.4.3.4
Parent bin: Cell cycle organisation > cytokinesis > phragmoplast microtubule organization

Genes assigned to this bin (1):
- LOC100840427 (kinesin-like protein KIN-10A)
